# Biotin metabolism - Tichowtungia aerotolerans
KEGG pathway taer00780
Organism: Tichowtungia aerotolerans (Prokaryotes > Bacteria > Kiritimatiellota > Tichowtungia)
The steps and any description are KEGG's general ones. This genome's genes are matched to them by orthology.
Class: Metabolism > Metabolism of cofactors and vitamins

Biotin (vitamin H or vitamin B7) is the essential cofactor of biotin-dependent carboxylases, such as pyruvate carboxylase and acetyl-CoA carboxylase. Mammals cannot synthesize biotin, while in bacteria, fungi, and plants it is synthesized from pimelate thioester through different pathways. In E. coli and many organisms, pimelate thioester is derived from malonyl-ACP. The pathway starts with the methylation to malonyl-ACP methyl ester, followed by the fatty acid chain elongation cycle to form pimeloyl-ACP methyl ester, which is then demethylated to form pimeloyl-ACP. Pimeloyl-ACP is converted to biotin through the final four steps in the biotin bicyclic ring assembly, which are conserved among biotin-producing organisms. In B. subtilis, biotin is derived from pimeloyl-ACP formed by oxidative cleavage of long-chain acyl-ACPs. Some bacteria synthesize biotin from pimeloyl-CoA derived from pimelate. Biotin is covalently attached to biotin-dependent carboxylase by biotin protein ligase, also known as holocarboxylase synthase in mammals, to form an active holocarboxylase. After degradation of the biotinylated carboxylase into biocytin, it is further degraded by biotinidase to release free biotin, which is recycled in holocarboxylase synthesis. Biotin is catabolized by beta-oxidation of the valeric acid side chain or oxidation of sulfur in the heterocyclic ring.

## Pimeloyl-ACP biosynthesis, BioC-BioH pathway, malonyl-ACP => pimeloyl-ACP (module M00572, partly present)
Step 1: Malonyl-[acyl-carrier protein] => Malonyl-[acp] methyl ester. Reaction R09543. No gene is listed for this step.
Step 2: Malonyl-[acp] methyl ester => 3-Ketoglutaryl-[acp] methyl ester. Malonyl-[acp] methyl ester + Malonyl-[acyl-carrier protein] <=> 3-Ketoglutaryl-[acp] methyl ester + CO2 + Acyl-carrier protein (R10115, EC 2.3.1.179). Catalysed by 3-oxoacyl-[acyl-carrier-protein] synthase II: fabF (GT409_01200), GT409_09345.
Step 3: 3-Ketoglutaryl-[acp] methyl ester => 3-Hydroxyglutaryl-[acp] methyl ester. 3-Ketoglutaryl-[acp] methyl ester + NADPH + H+ <=> 3-Hydroxyglutaryl-[acp] methyl ester + NADP+ (R10116, EC 1.1.1.100). Catalysed by 3-oxoacyl-[acyl-carrier protein] reductase: fabG (GT409_01210), GT409_11510.
Step 4: 3-Hydroxyglutaryl-[acp] methyl ester => Enoylglutaryl-[acp] methyl ester. 3-Hydroxyglutaryl-[acp] methyl ester <=> Enoylglutaryl-[acp] methyl ester + H2O (R10117, EC 4.2.1.59). Catalysed by 3-hydroxyacyl-[acyl-carrier-protein] dehydratase: fabZ (GT409_05285).
Step 5: Enoylglutaryl-[acp] methyl ester => Glutaryl-[acp] methyl ester. Reaction R10118. No gene is listed for this step.
Step 6: Glutaryl-[acp] methyl ester => 3-Ketopimeloyl-[acp] methyl ester. Glutaryl-[acp] methyl ester + Malonyl-[acyl-carrier protein] <=> 3-Ketopimeloyl-[acp] methyl ester + CO2 + Acyl-carrier protein (R10119, EC 2.3.1.179). Catalysed by 3-oxoacyl-[acyl-carrier-protein] synthase II: fabF, GT409_09345.
Step 7: 3-Ketopimeloyl-[acp] methyl ester => 3-Hydroxypimeloyl-[acp] methyl ester. 3-Ketopimeloyl-[acp] methyl ester + NADPH + H+ <=> 3-Hydroxypimeloyl-[acp] methyl ester + NADP+ (R10120, EC 1.1.1.100). Catalysed by 3-oxoacyl-[acyl-carrier protein] reductase: fabG, GT409_11510.
Step 8: 3-Hydroxypimeloyl-[acp] methyl ester => Enoylpimeloyl-[acp] methyl ester. 3-Hydroxypimeloyl-[acp] methyl ester <=> Enoylpimeloyl-[acp] methyl ester + H2O (R10121, EC 4.2.1.59). Catalysed by 3-hydroxyacyl-[acyl-carrier-protein] dehydratase: fabZ.
Step 9: Enoylpimeloyl-[acp] methyl ester => Pimeloyl-[acyl-carrier protein] methyl ester. Reaction R10122. No gene is listed for this step.
Step 10: Pimeloyl-[acyl-carrier protein] methyl ester => Pimeloyl-[acyl-carrier protein]. Reaction R09725. No gene is listed for this step.

## Further reactions
- Dethiobiotin => Biotin. Dethiobiotin + Sulfur donor + 2 S-Adenosyl-L-methionine + 2 e- + 2 H+ <=> Biotin + 2 L-Methionine + 2 5'-Deoxyadenosine (R01078, EC 2.8.1.6). Catalysed by biotin synthase: hydE (GT409_10625).
- Biotin => Biotinyl-5'-AMP. ATP + Biotin <=> Diphosphate + Biotinyl-5'-AMP (R01074, EC 6.3.4.15). Catalysed by BirA family transcriptional regulator, biotin operon repressor / biotin---[acetyl-CoA-carboxylase] ligase: GT409_13445.
- Biotinyl-5'-AMP => Holo-[carboxylase]. Biotinyl-5'-AMP + Apo-[carboxylase] <=> AMP + Holo-[carboxylase] (R05145, EC 6.3.4.15). Catalysed by BirA family transcriptional regulator, biotin operon repressor / biotin---[acetyl-CoA-carboxylase] ligase: GT409_13445.
